EMBL GEMs Buchnera aphidicola Cinara confinis BCiconfinis: Arginine and proline metabolism
Organism: Buchnera aphidicola Cinara confinis BCiconfinis
5 reactions and 6 genes.
The model file names no subsystems; reactions are grouped by the subsystem or pathway that their identifiers have in BiGG, VMH, KEGG or MetaCyc, so a group may be only a fragment of its pathway.

- H2O + L-Prolinylglycine -> Glycine + L-Proline in the cytosol. Aminopeptidase (pro-gly), encoded by WP_075431990.1.
- 2 ATP + L-Glutamine + H2O + Bicarbonate -> 2 ADP + Carbamoyl phosphate + L-Glutamate + 2 H+ + Phosphate in the cytosol. Carbamoyl-phosphate synthase (glutamine-hydrolysing) (EC 6.3.5.5), encoded by WP_075431757.1 or WP_075431759.1 or (WP_075431757.1 and WP_075431759.1).
- Carbamoyl phosphate + Ornithine <-> L-Citrulline + H+ + Phosphate in the cytosol. Ornithine carbamoyltransferase (EC 2.1.3.3), encoded by WP_075431991.1.
- L-Aspartate + ATP + L-Citrulline -> AMP + N(omega)-(L-Arginino)succinate + H+ + Diphosphate in the cytosol. Argininosuccinate synthase (EC 6.3.4.5), encoded by WP_075431656.1 or WP_075431657.1.
- N(omega)-(L-Arginino)succinate <-> L-Arginine + Fumarate in the cytosol. Argininosuccinate lyase (EC 4.3.2.1), encoded by WP_075431657.1.

Genes: WP_075431990.1, WP_075431657.1, WP_075431656.1, WP_075431757.1, WP_075431759.1, WP_075431991.1